Aminoacyl-tRNA synthetases in Halolamina sp. CBA1230

Genome GCF_002025255.2 (Euryarchaeota); 21 of 26 orthologous groups present.

- AlaS, Alanyl-tRNA synthetase (COG0013; EC 6.1.1.7): B4589_RS11720 (WP_079234443.1, 397 aa), B4589_RS12465 (WP_079234574.1, 921 aa)
- AsnS, Aspartyl/asparaginyl-tRNA synthetase (COG0017; EC 6.1.1.22): B4589_RS08115 (WP_079233796.1, 433 aa)
- ArgS, Arginyl-tRNA synthetase (COG0018; EC 6.1.1.19): B4589_RS10500 (WP_079234226.1, 582 aa)
- CysS, Cysteinyl-tRNA synthetase (COG0215; EC 6.1.1.16): B4589_RS14425 (WP_079234923.1, 492 aa)
- GatA, Asp-tRNAAsn/Glu-tRNAGln amidotransferase A subunit or related amidase (COG0154; EC 6.3.5.7): B4589_RS01735 (WP_079232644.1, 432 aa), B4589_RS12210 (WP_079234528.1, 465 aa)
- GatB, Asp-tRNAAsn/Glu-tRNAGln amidotransferase B subunit (COG0064): B4589_RS08010 (WP_079233777.1, 494 aa)
- GatC, Asp-tRNAAsn/Glu-tRNAGln amidotransferase C subunit (COG0721): B4589_RS01730 (WP_079232643.1, 95 aa)
- GRS1, Glycyl-tRNA synthetase (COG0423; EC 6.1.1.14): B4589_RS10140 (WP_079234157.1, 599 aa)
- HisS, Histidyl-tRNA synthetase (COG0124; EC 6.1.1.21): B4589_RS11995 (WP_079234494.1, 436 aa)
- IleS, Isoleucyl-tRNA synthetase (COG0060; EC 6.1.1.5): B4589_RS03740 (WP_079233013.1, 1050 aa)
- LeuS, Leucyl-tRNA synthetase (COG0495; EC 6.1.1.4): B4589_RS08645 (WP_079233894.1, 955 aa)
- LysS, Lysyl-tRNA synthetase (class I) (COG1384; EC 6.1.1.6): B4589_RS11945 (WP_079234484.1, 566 aa)
- MetG, Methionyl-tRNA synthetase (COG0143; EC 6.1.1.10): B4589_RS12240 (WP_079234534.1, 688 aa)
- PheS, Phenylalanyl-tRNA synthetase alpha subunit (COG0016; EC 6.1.1.20): B4589_RS10300 (WP_079234191.1, 501 aa)
- PheT, Phenylalanyl-tRNA synthetase beta subunit (COG0072; EC 6.1.1.20): B4589_RS10305 (WP_079234192.1, 604 aa)
- ProS, Prolyl-tRNA synthetase (COG0442; EC 6.1.1.15): B4589_RS00165 (WP_079235101.1, 494 aa)
- SerS, Seryl-tRNA synthetase (COG0172; EC 6.1.1.11): B4589_RS11435 (WP_079234395.1, 458 aa)
- TrpS, Tryptophanyl-tRNA synthetase (COG0180; EC 6.1.1.2): B4589_RS10295 (WP_079234190.1, 528 aa)
- TyrS, Tyrosyl-tRNA synthetase (COG0162; EC 6.1.1.1): B4589_RS10545 (WP_079234234.1, 338 aa)
- ThrS, Threonyl-tRNA synthetase (COG0441; EC 6.1.1.3): B4589_RS14250 (WP_079234892.1, 641 aa)
- ValS, Valyl-tRNA synthetase (COG0525; EC 6.1.1.9): B4589_RS10315 (WP_079234196.1, 912 aa)
Not found in this genome: AspS (COG0173), GlyS (COG0751), GlyQ (COG0752), LysU (COG1190), SepRS (COG2024)
